Organism: Populus trichocarpa
Source: PlantGSEA

Genes (2):
- Potri.002G087200
- Potri.005G173800

Set: KEGG_UBIQUITIN-FOLD_MODIFIER_1
ubiquitin-fold modifier 1
